A KEGG organism pathway
Organism: Chiloscyllium punctatum (brownbanded bambooshark) (Eukaryotes > Animals > other Vertebrates > Cartilaginous fishes)
Genes are placed on KEGG's reference pathway by orthology. The organism may not use every step.

Interactions and regulation (reference wiring, genes placed by orthology)
cubn binds amn.
Cyanocobalamin/Methylcobalamin/Cobamide coenzyme binds cubn.
Cyanocobalamin/Methylcobalamin/Cobamide coenzyme binds mmachc.
140487853 [TCN2] binds Cyanocobalamin/Methylcobalamin/Cobamide coenzyme.
Retinol binds 140479035 [RBP2].

Genes
140482943: phosphatidylcholine-retinol O-acyltransferase [K00678; EC 2.3.1.135]
abcc1 (140464717): ATP-binding cassette, subfamily C (CFTR/MRP), member 1 [K05665; EC 7.6.2.3]
abcd4 (140476114): ATP-binding cassette, subfamily D (ALD), member 4 [K05678; EC 7.6.2.8]
140494000: apolipoprotein A-I [K08757]
scarb1 (140488016): scavenger receptor class B, member 1 [K13885]
140488018: scavenger receptor class B, member 1 [K13885]
slc5a6a (140494440): solute carrier family 5 (sodium-dependent multivitamin transporter), member 6 [K14386]
apoba (140466731): apolipoprotein B [K14462]
naalad2 (140481495): glutamate carboxypeptidase II (folate hydrolase 1) [K14592; EC 3.4.17.21]
slc19a1 (140481876): solute carrier family 19 (folate transporter), member 1 [K14609]
slc23a4 (140458120): solute carrier family 23 (nucleobase transporter), member 1 [K14611]
slc23a1 (140492109): solute carrier family 23 (nucleobase transporter), member 1 [K14611]
140482827: MFS transporter, PCFT/HCP family, solute carrier family 46 (folate transporter), member 1 [K14613]
slc46a1 (140491628): MFS transporter, PCFT/HCP family, solute carrier family 46 (folate transporter), member 1 [K14613]
cubn (140480280): cubilin [K14616]
lmbrd1 (140463756): LMBR1 domain-containing protein 1 [K14617]
mmachc (140479958): cyanocobalamin reductase (cyanide-eliminating) / alkylcobalamin dealkylase [K14618; EC 1.16.1.6, 2.5.1.151]
140487853: transcobalamin-2 [K14619]
slc52a3-1 (140463216): riboflavin transporter 2 [K14620]
slc52a3-2a (140480885): riboflavin transporter 2 [K14620]
plb1 (140457247): phospholipase B1, membrane-associated [K14621; EC 3.1.1.4, 3.1.1.5]
140476136: phospholipase B1, membrane-associated [K14621; EC 3.1.1.4, 3.1.1.5]
140479035: retinol binding protein 2 [K14622]
amn (140476249): protein amnionless [K18259]

This pathway is Vitamin digestion and absorption - Chiloscyllium punctatum (brownbanded bambooshark).
KEGG pathway cpun04977
Class: Organismal Systems > Digestive system
